# Rasd1
Organism: Rattus norvegicus (translated from human by orthology)
Evidence: text mining, prediction, high-throughput screens or automatic expansion of pathway diagrams; not curated as such by hand
Identifier: Q9JKF8
Protein name: Dexamethasone-induced Ras-related protein 1

Text-mined or predicted regulation:
1. Transcription factors without a cited paper, each regulates transcription of Rasd1: A0A8I5ZMQ8 [HOCOMOCO, PAZAR, DoRothEA confidence C]; E2f4, Egr1, Tfap2c [PAZAR, DoRothEA confidence D]